D-ribose degradation in Aeromonas sobria

Class: Carbohydrate metabolism. Proteins placed by automatic annotation (unreviewed entries).

Sub-pathway: D-ribose 5-phosphate from beta-D-ribopyranose
Step 1 of 2: D-ribose pyranase (EC 5.4.99.62). Genes: rbsD (CJP16_11850, A0A2N3IX54)
  beta-D-ribopyranose = beta-D-ribofuranose [RHEA:25432]
Step 2 of 2: ribokinase (EC 2.7.1.15). Genes: rbsK (CJP16_11870, A0A2N3IX56)
  D-ribose + ATP = D-ribose 5-phosphate + ADP + H(+) [RHEA:13697]
